A KEGG organism pathway
Organism: Megasphaera elsdenii (Prokaryotes > Bacteria > other Bacillota > Megasphaera)
Projected from a reference pathway through KEGG orthologs, so not all of it need apply to this organism.

## Genes
- MELS_1252: 5-formyltetrahydrofolate cyclo-ligase [K01934; EC 6.3.3.2]
- MELS_1412: dihydrofolate reductase [K00287; EC 1.5.1.3]
- MELS_1411: thymidylate synthase [K00560; EC 2.1.1.45]
- MELS_1389: homocysteine S-methyltransferase [K00547; EC 2.1.1.10]
- MELS_1849: homocysteine S-methyltransferase [K00548; EC 2.1.1.13]

This pathway is Folate transport and metabolism - Megasphaera elsdenii.
KEGG pathway med04981
Class: Organismal Systems > Digestive system
